Glycine and Serine Metabolism in Prosthecomicrobium hirschii 16
Subsystem of EMBL GEMs Prosthecomicrobium hirschii 16, a genome-scale metabolic model of Prosthecomicrobium hirschii 16. It holds 10 reactions and 14 genes.
The model file names no subsystems; reactions are grouped by the subsystem or pathway that their identifiers have in BiGG, VMH, KEGG or MetaCyc, so a group may be only a fragment of its pathway.

1. D-serine dehydrogenase
   Nicotinamide adenine dinucleotide phosphate + D-Serine <-> 2-Aminomalonate semialdehyde + H+ + Nicotinamide adenine dinucleotide phosphate - reduced  (cytosol)
   Genes: WP_054358260.1

2. L-serine dehydrogenase, EC 1.1.1.276
   Nicotinamide adenine dinucleotide phosphate + L-Serine <-> 2-Aminomalonate semialdehyde + H+ + Nicotinamide adenine dinucleotide phosphate - reduced  (cytosol)
   Genes: WP_054358260.1

3. Glycerate kinase, EC 2.7.1.31
   ATP + (R)-Glycerate -> D-Glycerate 2-phosphate + ADP + H+  (cytosol)
   Genes: WP_054362196.1

4. Phosphoglycerate dehydrogenase, EC 1.1.1.95
   3-Phospho-D-glycerate + Nicotinamide adenine dinucleotide -> 3-Phosphohydroxypyruvate + H+ + Nicotinamide adenine dinucleotide - reduced  (cytosol)
   Genes: WP_054357706.1 or WP_054358314.1 or WP_054361628.1

5. Phosphoserine transaminase, EC 2.6.1.52
   3-Phosphohydroxypyruvate + L-Glutamate -> 2-Oxoglutarate + O-Phospho-L-serine  (cytosol)
   Genes: WP_054358315.1

6. Phosphoserine phosphatase (L-serine), EC 3.1.3.3
   H2O + O-Phospho-L-serine -> Phosphate + L-Serine  (cytosol)
   Genes: WP_054357565.1

7. Glycine hydroxymethyltransferase, reversible, EC 2.1.2.1
   L-Serine + 5,6,7,8-Tetrahydrofolate <-> Glycine + H2O + 5,10-Methylenetetrahydrofolate  (cytosol)
   Genes: WP_054361113.1

8. Glycine C-acetyltransferase, EC 2.3.1.37
   Acetyl-CoA + Glycine <-> L-2-Amino-3-oxobutanoate + Coenzyme A  (cytosol)
   Genes: WP_083463283.1

9. L-serine deaminase, EC 4.3.1.19
   L-Serine -> Ammonium + Pyruvate  (cytosol)
   Genes: WP_054357728.1 or WP_054357967.1 or WP_054358680.1 or WP_054361097.1

10. D-serine deaminase, EC 4.3.1.18
   D-Serine -> Ammonium + Pyruvate  (cytosol)
   Genes: WP_054361862.1

Genes: WP_054358260.1, WP_054361113.1, WP_083463283.1, WP_054362196.1, WP_054357706.1, WP_054358314.1, WP_054361628.1, WP_054358315.1, WP_054357565.1, WP_054361862.1, WP_054357728.1, WP_054357967.1, WP_054358680.1, WP_054361097.1